Organism: Kushneria sinocarnis. Proteins placed by automatic annotation (unreviewed entries).

Sub-pathway: L-cysteine from L-serine
Step 1 of 2: serine O-acetyltransferase (EC 2.3.1.30). Genes: C7446_2649 (A0A420WUV1)
  L-serine + acetyl-CoA = O-acetyl-L-serine + CoA [RHEA:24560]
Step 2 of 2: cysteine synthase (EC 2.5.1.47). Genes: C7446_2997 (A0A420WTH7), C7446_1256 (A0A420WYK4)
  O-acetyl-L-serine + hydrogen sulfide = L-cysteine + acetate [RHEA:14829]

Pathway: L-cysteine biosynthesis (amino-acid biosynthesis) in Kushneria sinocarnis.
